A KEGG organism pathway
Organism: Bison bison bison (American bison) (Eukaryotes > Animals > Mammals > Artiodactyla)
Projected from a reference pathway through KEGG orthologs, so not all of it need apply to this organism.

[Reactions]
Morphine (BAN) => Morphine-3-glucuronide. Morphine + UDP-glucuronate <=> Morphine-3-glucuronide + UDP (R08262, EC 2.4.1.17). Catalysed by glucuronosyltransferase: 104984105, 104984106, 104989533, 104989555, 104997403, 104997404, 104997405, 104997407, 104997408, 104997409, 104997410, 104997412, 104997413.
Morphine (BAN) => Morphine-6-glucuronide. Morphine + UDP-glucuronate <=> Morphine-6-glucuronide + UDP (R08263, EC 2.4.1.17). Catalysed by glucuronosyltransferase: 104984105, 104984106, 104989533, 104989555, 104997403, 104997404, 104997405, 104997407, 104997408, 104997409, 104997410, 104997412, 104997413.
Codeine (USP) => Codeine-6-glucuronide. UDP-glucuronate + Codeine <=> UDP + Codeine-6-glucuronide (R08261, EC 2.4.1.17). Catalysed by glucuronosyltransferase: 104984105, 104984106, 104989533, 104989555, 104997403, 104997404, 104997405, 104997407, 104997408, 104997409, 104997410, 104997412, 104997413.
Tamoxifen (INN) => Tamoxifen N-oxide. Tamoxifen + Oxygen + NADPH + H+ <=> Tamoxifen N-oxide + NADP+ + H2O (R08266, EC 1.14.13.8). Catalysed by dimethylaniline monooxygenase (N-oxide forming) / hypotaurine monooxygenase: FMO5 (104983720), FMO3 (104986243), 104992975, FMO2 (104997227), FMO1 (104997235), FMO4 (104997248).
Aldophosphamide => 4-Glutathionyl cyclophosphamide. Aldophosphamide + Glutathione <=> 4-Glutathionyl cyclophosphamide + H2O (R08280, EC 2.5.1.18). Catalysed by glutathione S-transferase: MGST2 (104981282), GSTM3 (104981662), 104981663, 104981664, 104981665, 104981667, 104981668, 104982614, 104992390, 104992391, 104992393, GSTA4 (104992394), MGST3 (104997305), MGST1 (105002207), GSTO2 (105002640), 105002642, 105002643, 105003033, 105003076, 105003120, 105005138; prostaglandin-H2 D-isomerase / glutathione transferase: HPGDS (104994683); glutathione S-transferase kappa 1: GSTK1 (104984337); glutathione S-transferase P: 104986954, GSTP1 (104987066).
Aldophosphamide => Alcophosphamide. Aldophosphamide + NADH + H+ <=> Alcophosphamide + NAD+ (R08281, EC 1.1.1.1). Catalysed by S-(hydroxymethyl)glutathione dehydrogenase / alcohol dehydrogenase: ADH5 (104994666); alcohol dehydrogenase 1/7: 104994662; alcohol dehydrogenase 6: ADH6 (104994660); alcohol dehydrogenase 4: ADH4 (104994665).
Aldophosphamide => Carboxyphosphamide. Aldophosphamide + NAD+ + H2O <=> Carboxyphosphamide + NADH + H+ (R08282, EC 1.2.1.5). Catalysed by aldehyde dehydrogenase (NAD(P)+): ALDH3B1 (104986949), ALDH3B2 (104986951), ALDH3A1 (104990865).
Aldophosphamide => Carboxyphosphamide. Aldophosphamide + NADP+ + H2O <=> Carboxyphosphamide + NADPH + H+ (R08283, EC 1.2.1.5). Catalysed by aldehyde dehydrogenase (NAD(P)+): ALDH3B1, ALDH3B2, ALDH3A1.
Lidocaine (JP19/USP/INN) => Monoethylglycinexylidide. Lidocaine <=> Monoethylglycinexylidide (R08293, EC 1.14.14.1). Catalysed by cytochrome P450 family 1 subfamily A2: 104991054.
Lidocaine (JP19/USP/INN) => 3-Hydroxylidocaine. Lidocaine + NADPH + Oxygen + H+ <=> 3-Hydroxylidocaine + NADP+ + H2O (R08294, EC 1.14.14.1). Catalysed by cytochrome P450 family 1 subfamily A2: 104991054.
Felbamate (USPINN) => p-Hydroxyfelbamate. Felbamate + NADPH + H+ + Oxygen <=> p-Hydroxyfelbamate + NADP+ + H2O (R08303, EC 1.14.14.-). Catalysed by cytochrome P450 family 2 subfamily E1: 104984098.
Felbamate (USPINN) => 2-Hydroxyfelbamate. Felbamate + NADPH + H+ + Oxygen <=> 2-Hydroxyfelbamate + NADP+ + H2O (R08304, EC 1.14.14.-). Catalysed by cytochrome P450 family 2 subfamily E1: 104984098.
2-Phenyl-1,3-propanediol monocarbamate => 3-Carbamoyl-2-phenylpropionaldehyde. 2-Phenyl-1,3-propanediol monocarbamate + NAD+ <=> 3-Carbamoyl-2-phenylpropionaldehyde + NADH + H+ (R08306, EC 1.1.1.1). Catalysed by S-(hydroxymethyl)glutathione dehydrogenase / alcohol dehydrogenase: ADH5; alcohol dehydrogenase 1/7: 104994662; alcohol dehydrogenase 6: ADH6; alcohol dehydrogenase 4: ADH4.
3-Carbamoyl-2-phenylpropionaldehyde => 3-Carbamoyl-2-phenylpropionic acid. 3-Carbamoyl-2-phenylpropionaldehyde + NAD+ + H2O <=> 3-Carbamoyl-2-phenylpropionic acid + NADH + H+ (R08307, EC 1.2.1.5). Catalysed by aldehyde dehydrogenase (NAD(P)+): ALDH3B1, ALDH3B2, ALDH3A1.
4-Hydroxy-5-phenyltetrahydro-1,3-oxazin-2-one => 5-Phenyl-1,3-oxazinane-2,4-dione. 4-Hydroxy-5-phenyltetrahydro-1,3-oxazin-2-one + NAD+ <=> 5-Phenyl-1,3-oxazinane-2,4-dione + NADH + H+ (R08310, EC 1.1.1.1). Catalysed by S-(hydroxymethyl)glutathione dehydrogenase / alcohol dehydrogenase: ADH5; alcohol dehydrogenase 1/7: 104994662; alcohol dehydrogenase 6: ADH6; alcohol dehydrogenase 4: ADH4.
Citalopram aldehyde => Citalopram propionic acid. Citalopram aldehyde + H2O + Oxygen <=> Citalopram propionic acid + Hydrogen peroxide (R08349, EC 1.2.3.1). Catalysed by aldehyde oxidase: AOX1 (105003638), 105003640, 105003643.

The pathway described above: Drug metabolism - cytochrome P450 - Bison bison bison (American bison)
KEGG pathway bbis00982
Class: Metabolism > Xenobiotics biodegradation and metabolism
